Target: Stmn1
Organism: Mus musculus (translated from human by orthology)
Evidence: text mining, prediction, high-throughput screens or automatic expansion of pathway diagrams; not curated as such by hand
Identifier: P54227
Protein name: Stathmin

Text-mined or predicted regulation:
1. Bdnf (Neurotrophic factor BDNF precursor form) acts on Stmn1 [BEL-Large-Corpus; PMID 9427524]
2. Camk1 (Calcium/calmodulin-dependent protein kinase type 1) acts on Stmn1 [Sparser; PMID 18817731]
3. Egf (Pro-epidermal growth factor) acts on Stmn1 [BEL-Large-Corpus; PMID 17081983]
4. Gsk3b (Glycogen synthase kinase-3 beta) acts on Stmn1 [NetworKIN; PMID 17570479]
5. Hgf (Hepatocyte growth factor) acts on Stmn1 [REACH; PMID 19162178]
6. Nodal (Nodal) acts on Stmn1 [REACH; PMID 23230143]
7. Pak4 (Serine/threonine-protein kinase PAK 4) acts on Stmn1 [Sparser; PMID 20805321]
8. Pik3ca (Phosphatidylinositol 4,5-bisphosphate 3-kinase catalytic subunit alpha isoform) acts on Stmn1 [Sparser; PMID 24667172]
9. Rac2 acts on Stmn1 [REACH; PMID 19165420]
10. Tnf (Tumor necrosis factor) acts on Stmn1 [REACH; PMID 33526768]
11. Wasf2 (Actin-binding protein WASF2) acts on Stmn1 [REACH; PMID 19925864]
12. Tp53 (Cellular tumor antigen p53) represses transcription of Stmn1 [ExTRI, GEREDB, RegNetwork, TRED, DoRothEA confidence D; PMID 10514438, 11072234, 16909102, 19786090, 23584479, 23610071, 7823921, 9649502]
13. Cebpb (CCAAT/enhancer-binding protein beta) induces transcription of Stmn1 [ExTRI; PMID 21584730]
14. Rara (Retinoic acid receptor alpha) induces transcription of Stmn1 [ExTRI; PMID 17001604]
15. Sp3 (Transcription factor Sp3) induces transcription of Stmn1 [ExTRI; PMID 14998783]
16. Spdef (SAM pointed domain-containing Ets transcription factor) induces transcription of Stmn1 [ExTRI; PMID 22378487]
17. Tal1 (T-cell acute lymphocytic leukemia protein 1 homolog) induces transcription of Stmn1 [ExTRI; PMID 23000483]
18. Tcf3 induces transcription of Stmn1 [ExTRI; PMID 8409938]
19. Tp73 (Tumor protein p73) represses transcription of Stmn1 [GEREDB; PMID 12748190]
20. Transcription factors without a cited paper, each regulates transcription of Stmn1: Atf3, Max, Usf1, Usf2, Zbtb7a [ENCODE-proximal]; Cebpa, Ctcf, Ets1, Fos, Foxa1, Foxp1, Hnf4a, Mitf, Prdm14, Spi1, Stat1, Tfap2c, Znf263 [PAZAR, DoRothEA confidence D]; Klf13, Mynn, Nfyb, Snapc4, Znf740 [ReMap, DoRothEA confidence D]; Klf4 [HOCOMOCO, ReMap, DoRothEA confidence C]; Nfic [RegNetwork, TRED, DoRothEA confidence D]
21. Phosphorylation at Ser16 by Aurkb [NCI-PID; PMID 16537398, 17199039]; Bdnf [BEL-Large-Corpus; PMID 9427524]; Rac2 [REACH; PMID 19165420]; Piwil1 [REACH; PMID 26317901]; Tnf [REACH; PMID 33526768]; Camk1 [Sparser; PMID 18817731]; Pak4 [Sparser; PMID 20805321]; Egf [BEL-Large-Corpus; PMID 17081983]
22. Phosphorylation at Ser25 by Pak1 [REACH, Sparser; PMID 22315597]; Tnf [REACH; PMID 33526768]; Egf [BEL-Large-Corpus; PMID 17081983]; Nodal [REACH; PMID 23230143]; Pik3ca [Sparser; PMID 24667172]
23. Phosphorylation at Ser38 by Tnf [REACH; PMID 33526768]; Nodal [REACH; PMID 23230143]; Hgf [REACH; PMID 19162178]; Wasf2 [REACH; PMID 19925864]
24. Phosphorylation at Ser63 by Camk4 [Sparser; PMID 22108198]; Tnf [REACH; PMID 33526768]; Pak1 [PhosphoNetworks]